# Aciduliprofundum sp. MAR08-339

Carbohydrate-active enzymes of this genome, by CAZy family (locus or protein name [GenBank protein]).
Taxonomy ID: 673860
Lineage: cellular organisms; Archaea; Methanobacteriati; Thermoplasmatota; DHVE2 group; Candidatus Aciduliprofundum; unclassified Candidatus Aciduliprofundum
Glycoside Hydrolases (GH) in 2 proteins; GlycosylTransferases (GT) in 11 proteins

GH25
  AciM339_0581 [AGB04467.1]
GH122
  AciM339_0516 [AGB04403.1]
GT2
  AciM339_0523 [AGB04410.1]
  AciM339_0524 [AGB04411.1]
  AciM339_0791 [AGB04671.1]
  AciM339_1349 [AGB05209.1]
GT4
  AciM339_0283 [AGB04180.1]
  AciM339_0792 [AGB04672.1]
  AciM339_0819 [AGB04699.1]
  AciM339_0803 [AGB04683.1]
  AciM339_0804 [AGB04684.1]
  AciM339_0805 [AGB04685.1]
GT66
  AciM339_0753 [AGB04633.1]